L-tryptophan biosynthesis in Adhaeretor mobilis

Class: Amino-acid biosynthesis. Proteins placed by automatic annotation (unreviewed entries).

Sub-pathway: L-tryptophan from chorismate
Step 1 of 5: anthranilate synthase (EC 4.1.3.27). Genes: trpE (HG15A2_30600, A0A517MXX6)
  chorismate + L-glutamine = anthranilate + pyruvate + L-glutamate + H(+) [RHEA:21732]
Step 2 of 5: anthranilate phosphoribosyltransferase (EC 2.4.2.18). Genes: trpD (HG15A2_34820, A0A517MZ45)
  N-(5-phospho-beta-D-ribosyl)anthranilate + diphosphate = 5-phospho-alpha-D-ribose 1-diphosphate + anthranilate [RHEA:11768]
Step 3 of 5: phosphoribosylanthranilate isomerase (EC 5.3.1.24). Genes: trpF (HG15A2_12110, A0A517MSX2)
  N-(5-phospho-beta-D-ribosyl)anthranilate = 1-(2-carboxyphenylamino)-1-deoxy-D-ribulose 5-phosphate [RHEA:21540]
Step 4 of 5: indole-3-glycerol-phosphate synthase (EC 4.1.1.48). Genes: trpC (HG15A2_17940, A0A517MUF0)
  1-(2-carboxyphenylamino)-1-deoxy-D-ribulose 5-phosphate + H(+) = (1S,2R)-1-C-(indol-3-yl)glycerol 3-phosphate + CO2 + H2O [RHEA:23476]
Step 5 of 5: tryptophan synthase (EC 4.2.1.20). Genes: trpA (HG15A2_36480, A0A517MZJ4), trpB (HG15A2_36490, A0A517MZK5)
  (1S,2R)-1-C-(indol-3-yl)glycerol 3-phosphate + L-serine = D-glyceraldehyde 3-phosphate + L-tryptophan + H2O [RHEA:10532]
